MapMan bin: Phytohormone action > signalling peptides > NCRP (non-cysteine-rich-peptide) category > IDL-peptide activity > IDA/IDL-peptide receptor (HAESA)
Species: Carpinus fangiana
Database: MapMan bin assignment (PLAZA 5.0)
Identifier: 11.10.1.5.2
Parent bin: Phytohormone action > signalling peptides > NCRP (non-cysteine-rich-peptide) category > IDL-peptide activity

Genes assigned to this bin (4):
Cfa014664, Cfa006804, Cfa014663, Cfa000533
